Glycogen biosynthesis in Streptococcus infantis ATCC 700779

Class: Glycan biosynthesis. Proteins placed by automatic annotation (unreviewed entries).

Member: glucose-1-phosphate adenylyltransferase (EC 2.7.7.27). Genes: glgC (HMPREF9423_0938, E8K0C5)
  alpha-D-glucose 1-phosphate + ATP + H(+) = ADP-alpha-D-glucose + diphosphate [RHEA:12120]
Member: starch synthase (EC 2.4.1.21). Genes: glgA (HMPREF9423_0936, E8K0C3)
  [(1->4)-alpha-D-glucosyl](n) + ADP-alpha-D-glucose = [(1->4)-alpha-D-glucosyl](n+1) + ADP + H(+) [RHEA:18189]
Other members. Genes: glgB (HMPREF9423_0939, E8K0C6)
